Pathway: Nucleotide excision repair - Bradyrhizobium japonicum E109
KEGG pathway bjp03420
Organism: Bradyrhizobium japonicum E109 (Prokaryotes > Bacteria > Alphaproteobacteria > Bradyrhizobium)
Derived from the reference map by orthology, which does not show that the pathway is active here.
Class: Genetic Information Processing > Replication and repair

Genes:
* RN69_24810: transcription-repair coupling factor [K03723; EC 5.6.2.4]
* RN69_31080: transcription-repair coupling factor [K03723; EC 5.6.2.4]
* RN69_15370: excinuclease ABC subunit A [K03701]
* RN69_24460: excinuclease ABC subunit A [K03701]
* RN69_09230: excinuclease ABC subunit B [K03702]
* RN69_08985: excinuclease ABC subunit C [K03703]
* RN69_21065: ATP-dependent DNA helicase [K03657; EC 5.6.2.4]
* RN69_14040: ATPase AAA [K03657; EC 5.6.2.4]
* RN69_05790: DNA polymerase I [K02335; EC 2.7.7.7]
* RN69_13850: NAD-dependent DNA ligase LigA [K01972; EC 6.5.1.2]
